# Arginine biosynthesis - Kurthia sp. 11kri321
KEGG pathway kur00220
Organism: Kurthia sp. 11kri321 (Prokaryotes > Bacteria > Bacilli > Kurthia)
Genes are placed on KEGG's reference pathway by orthology. The organism may not use every step.
Class: Metabolism > Amino acid metabolism

[Ornithine biosynthesis, glutamate => ornithine (module M00028, complete in this genome)]
1) L-Glutamate => N-Acetyl-L-glutamate. Acetyl-CoA + L-Glutamate <=> CoA + N-Acetyl-L-glutamate (R00259, EC 2.3.1.1). Catalysed by glutamate N-acetyltransferase / amino-acid N-acetyltransferase: argJ (ASO14_1699).
2) N-Acetyl-L-glutamate => N-Acetyl-L-glutamate 5-phosphate. ATP + N-Acetyl-L-glutamate <=> ADP + N-Acetyl-L-glutamate 5-phosphate (R02649, EC 2.7.2.8). Catalysed by acetylglutamate kinase: argB (ASO14_1698).
3) N-Acetyl-L-glutamate 5-phosphate => N-Acetyl-L-glutamate 5-semialdehyde. N-Acetyl-L-glutamate 5-semialdehyde + Orthophosphate + NADP+ <=> N-Acetyl-L-glutamate 5-phosphate + NADPH + H+ (R03443, EC 1.2.1.38). Catalysed by N-acetyl-gamma-glutamyl-phosphate reductase: argC (ASO14_1700).
4) N-Acetyl-L-glutamate 5-semialdehyde => N-Acetylornithine. N-Acetylornithine + 2-Oxoglutarate <=> N-Acetyl-L-glutamate 5-semialdehyde + L-Glutamate (R02283, EC 2.6.1.11). Catalysed by acetylornithine/N-succinyldiaminopimelate aminotransferase: argD (ASO14_1697).
5) N-Acetylornithine <=> L-Ornithine. N-Acetylornithine + L-Glutamate <=> L-Ornithine + N-Acetyl-L-glutamate (R02282, EC 2.3.1.35). Catalysed by glutamate N-acetyltransferase / amino-acid N-acetyltransferase: argJ.

[Arginine biosynthesis, ornithine => arginine (module M00844, complete in this genome)]
1) Carbamoyl phosphate + L-Ornithine => L-Citrulline. Carbamoyl phosphate + L-Ornithine <=> Orthophosphate + L-Citrulline (R01398, EC 2.1.3.3). Catalysed by ornithine carbamoyltransferase: argF (ASO14_914).
2) L-Citrulline + L-Aspartate => N-(L-Arginino)succinate. ATP + L-Citrulline + L-Aspartate <=> AMP + Diphosphate + N-(L-Arginino)succinate (R01954, EC 6.3.4.5). Catalysed by argininosuccinate synthase: argG (ASO14_1631).
3) N-(L-Arginino)succinate => L-Arginine + Fumarate. N-(L-Arginino)succinate <=> Fumarate + L-Arginine (R01086, EC 4.3.2.1). Catalysed by argininosuccinate lyase: argH (ASO14_1630).

[Ornithine-ammonia cycle (module M00978, partly present)]
1) Ammonia => L-Glutamine. ATP + L-Glutamate + Ammonia <=> ADP + Orthophosphate + L-Glutamine (R00253, EC 6.3.1.2). Catalysed by glutamine synthetase: glnA (ASO14_2051).
2) L-Glutamine => Carbamoyl phosphate. 2 ATP + L-Glutamine + HCO3- + H2O <=> 2 ADP + Orthophosphate + L-Glutamate + Carbamoyl phosphate (R00575, EC 6.3.5.5). Catalysed by carbamoyl-phosphate synthase large subunit: carB (ASO14_2215); carbamoyl-phosphate synthase small subunit: carA (ASO14_2216).
3) Carbamoyl phosphate => L-Citrulline. Reaction R01398 (argF), as in step 1 of module M00844.
4) L-Citrulline => N-(L-Arginino)succinate. Reaction R01954 (argG), as in step 2 of module M00844.
5) N-(L-Arginino)succinate => L-Arginine. Reaction R01086 (argH), as in step 3 of module M00844.
6) L-Arginine => CO2 + Ammonia. Reaction R13308. No gene is listed for this step.

[Further reactions]
- L-Arginine => L-Ornithine + Urea. L-Arginine + H2O <=> L-Ornithine + Urea (R00551, EC 3.5.3.1). Catalysed by arginase: rocF (ASO14_84).
- L-Glutamate <=> Ammonia. L-Glutamate + NAD+ + H2O <=> 2-Oxoglutarate + Ammonia + NADH + H+ (R00243, EC 1.4.1.2). Catalysed by glutamate dehydrogenase: gluD (ASO14_739).
- L-Glutamate <=> Ammonia. L-Glutamate + NADP+ + H2O <=> 2-Oxoglutarate + Ammonia + NADPH + H+ (R00248, EC 1.4.1.4). Catalysed by glutamate dehydrogenase (NADP+): ASO14_1910.
- L-Arginine <=> L-Citrulline. 2 L-Arginine + 3 Reduced flavodoxin + 4 Oxygen <=> 2 L-Citrulline + 2 Nitric oxide + 3 Oxidized flavodoxin + 4 H2O (R11711, EC 1.14.14.47). Catalysed by nitric-oxide synthase, bacterial: ASO14_2744.
- L-Glutamine => Ammonia. L-Glutamine + H2O <=> L-Glutamate + Ammonia (R00256, EC 3.5.1.2, 6.3.5.5). Catalysed by glutaminase: glsA (ASO14_614); carbamoyl-phosphate synthase large subunit: carB; carbamoyl-phosphate synthase small subunit: carA; phosphoribosylformylglycinamidine synthase subunit PurQ / glutaminase: purQ (ASO14_394).

[Modules complete in this genome]
- Ornithine biosynthesis, glutamate => ornithine (M00028)
- Arginine biosynthesis, ornithine => arginine (M00844)
